Pathway: Biosynthesis of various plant secondary metabolites - Siminovitchia fortis
KEGG pathway sfor00999
Organism: Siminovitchia fortis (Prokaryotes > Bacteria > Bacilli > Siminovitchia)
Derived from the reference map by orthology, which does not show that the pathway is active here.
Class: Metabolism > Biosynthesis of other secondary metabolites

[Reactions]
  L-Methionine => S-Adenosyl-L-methionine. Orthophosphate + Diphosphate + S-Adenosyl-L-methionine <=> ATP + L-Methionine + H2O (R00177, EC 2.5.1.6). Catalysed by S-adenosylmethionine synthetase: metK (QNH23_02100).
  3-Dehydroshikimate => 3,5-Dehydroshikimate. 3-Dehydroshikimate + NADP+ <=> 3,5-Dehydroshikimate + NADPH + H+ (R12885, EC 1.1.1.25). Catalysed by shikimate dehydrogenase: aroE (QNH23_04625).
